L-arginine biosynthesis in Bythopirellula goksoeyrii

Class: Amino-acid biosynthesis. Proteins placed by automatic annotation (unreviewed entries).

Sub-pathway: N(2)-acetyl-L-ornithine from L-glutamate
Step 1 of 4: amino-acid N-acetyltransferase (EC 2.3.1.1); glutamate N-acetyltransferase (EC 2.3.1.35). Genes: argJ (Pr1d_22730, A0A5B9QLP7)
  L-glutamate + acetyl-CoA = N-acetyl-L-glutamate + CoA + H(+) [RHEA:24292]
  N(2)-acetyl-L-ornithine + L-glutamate = N-acetyl-L-glutamate + L-ornithine [RHEA:15349]
Step 2 of 4: acetylglutamate kinase (EC 2.7.2.8). Genes: argB (Pr1d_15420, A0A5B9Q5F5)
  N-acetyl-L-glutamate + ATP = N-acetyl-L-glutamyl 5-phosphate + ADP [RHEA:14629]
Step 3 of 4: N-acetyl-gamma-glutamyl-phosphate reductase (EC 1.2.1.38). Genes: argC (Pr1d_22720, A0A5B9QBT7)
  N-acetyl-L-glutamate 5-semialdehyde + phosphate + NADP(+) = N-acetyl-L-glutamyl 5-phosphate + NADPH + H(+) [RHEA:21588]
Step 4 of 4: acetylornithine transaminase (EC 2.6.1.11). Genes: argD (Pr1d_15410, A0A5B9Q5L0)
  N(2)-acetyl-L-ornithine + 2-oxoglutarate = N-acetyl-L-glutamate 5-semialdehyde + L-glutamate [RHEA:18049]

Sub-pathway: carbamoyl phosphate from bicarbonate
Step 1 of 1: carbamoyl-phosphate synthase (glutamine-hydrolyzing) (EC 6.3.5.5). Genes: carA (Pr1d_13560, A0A5B9Q4W8)
  hydrogencarbonate + L-glutamine + 2 ATP + H2O = carbamoyl phosphate + L-glutamate + 2 ADP + phosphate + 2 H(+) [RHEA:18633]
  L-glutamine + H2O = L-glutamate + NH4(+) [RHEA:15889]
Step 1 of 1: carbamoyl-phosphate synthase (glutamine-hydrolyzing) (EC 6.3.5.5); carbamoyl-phosphate synthase (ammonia) (EC 6.3.4.16). Genes: carB (Pr1d_08910, A0A5B9Q3R6)
  hydrogencarbonate + L-glutamine + 2 ATP + H2O = carbamoyl phosphate + L-glutamate + 2 ADP + phosphate + 2 H(+) [RHEA:18633]
  hydrogencarbonate + NH4(+) + 2 ATP = carbamoyl phosphate + 2 ADP + phosphate + 2 H(+) [RHEA:18029]

Sub-pathway: L-arginine from L-ornithine and carbamoyl phosphate
Step 2 of 3: argininosuccinate synthase (EC 6.3.4.5). Genes: argG (Pr1d_00720, A0A5B9Q5Y6)
  L-citrulline + L-aspartate + ATP = 2-(N(omega)-L-arginino)succinate + AMP + diphosphate + H(+) [RHEA:10932]
Step 3 of 3: argininosuccinate lyase (EC 4.3.2.1). Genes: argH (Pr1d_53870, A0A5B9QJ51)
  2-(N(omega)-L-arginino)succinate = fumarate + L-arginine [RHEA:24020]
